A KEGG organism pathway
Organism: Anomalospiza imberbis (cuckoo-finch) (Eukaryotes > Animals > Birds > Passeriformes)
Derived from the reference map by orthology, which does not show that the pathway is active here.
Only part of this genome's gene assignments is listed here.

[Reaction sequence 1 (genes listed for only part of it)]
1. Propanoyl-CoA <=> Propenoyl-CoA. Propanoyl-CoA + Oxygen <=> Propenoyl-CoA + Hydrogen peroxide (R12356, EC 1.3.3.6). Catalysed by acyl-CoA oxidase: ACOX3 (137472987), ACOX1 (137485143).
2. Propenoyl-CoA <=> 3-Hydroxypropionyl-CoA. 3-Hydroxypropionyl-CoA <=> Propenoyl-CoA + H2O (R03045, EC 4.2.1.17). Catalysed by enoyl-CoA hydratase: ECHS1 (137477787); enoyl-CoA hydratase / 3-hydroxyacyl-CoA dehydrogenase / 3,2-trans-enoyl-CoA isomerase: EHHADH (137480138); enoyl-CoA hydratase / long-chain 3-hydroxyacyl-CoA dehydrogenase: HADHA (137470084).
3. 3-Hydroxypropionyl-CoA => 3-Hydroxypropanoate. 3-Hydroxypropanoate + CoA <=> 3-Hydroxypropionyl-CoA + H2O (R03158, EC 3.1.2.4). Catalysed by 3-hydroxyisobutyryl-CoA hydrolase: HIBCH (137477386).
4. 3-Hydroxypropanoate <=> 3-Oxopropanoate. Reaction R01608.
5. 3-Oxopropanoate => Acetyl-CoA. 3-Oxopropanoate + CoA + NAD+ <=> Acetyl-CoA + CO2 + NADH + H+ (R00705, EC 1.2.1.18, 1.2.1.27). Catalysed by malonate-semialdehyde dehydrogenase (acetylating) / methylmalonate-semialdehyde dehydrogenase: ALDH6A1 (137475502). Alternatively: 3-Oxopropanoate + CoA + NADP+ <=> Acetyl-CoA + CO2 + NADPH + H+ (R00706, EC 1.2.1.18). Catalysed by malonate-semialdehyde dehydrogenase (acetylating) / methylmalonate-semialdehyde dehydrogenase: ALDH6A1.

[Reaction sequence 2 (genes listed for only part of it)]
1. Propanoyl-CoA => (S)-Methylmalonyl-CoA. ATP + Propanoyl-CoA + HCO3- <=> ADP + Orthophosphate + (S)-Methylmalonyl-CoA (R01859, EC 6.4.1.3). Catalysed by propionyl-CoA carboxylase alpha subunit: PCCA (137469613); propionyl-CoA carboxylase beta subunit: PCCB (137480128).
2. (S)-Methylmalonyl-CoA <=> (R)-Methylmalonyl-CoA. Reaction R02765.
3. (R)-Methylmalonyl-CoA <=> Succinyl-CoA (R00833, EC 5.4.99.2). Catalysed by methylmalonyl-CoA mutase: MMUT (137470172).

[Further reactions]
Propanoyl-CoA <=> Propionyladenylate. Propionyladenylate + CoA <=> AMP + Propanoyl-CoA (R00926, EC 6.2.1.1, 6.2.1.17). Catalysed by acetyl-CoA synthetase: ACSS1 (137471583), ACSS2 (137483983); propionyl-CoA synthetase: ACSS3 (137474052).
Propionyladenylate <=> Propanoate. ATP + Propanoate <=> Diphosphate + Propionyladenylate (R01354, EC 6.2.1.1, 6.2.1.17). Catalysed by acetyl-CoA synthetase: ACSS1, ACSS2; propionyl-CoA synthetase: ACSS3.
Thiamin diphosphate + 2-Oxobutanoate => 2-(alpha-Hydroxypropyl)thiamine diphosphate. 2-Oxobutanoate + Thiamin diphosphate <=> 2-(alpha-Hydroxypropyl)thiamine diphosphate + CO2 (R10996, EC 1.2.4.4). Catalysed by 2-oxoisovalerate dehydrogenase E1 component subunit alpha: BCKDHA (137466197).
2-(alpha-Hydroxypropyl)thiamine diphosphate + Enzyme N6-(lipoyl)lysine <=> Enzyme N6-(S-propyldihydrolipoyl)lysine + Thiamin diphosphate (R10997, EC 1.2.4.4). Catalysed by 2-oxoisovalerate dehydrogenase E1 component subunit alpha: BCKDHA.
Enzyme N6-(S-propyldihydrolipoyl)lysine => Enzyme N6-(dihydrolipoyl)lysine + Propanoyl-CoA. Propanoyl-CoA + Enzyme N6-(dihydrolipoyl)lysine <=> CoA + Enzyme N6-(S-propyldihydrolipoyl)lysine (R10998, EC 2.3.1.168). Catalysed by 2-oxoisovalerate dehydrogenase E2 component (dihydrolipoyl transacylase): DBT (137479326).
Enzyme N6-(dihydrolipoyl)lysine => Enzyme N6-(lipoyl)lysine. Enzyme N6-(dihydrolipoyl)lysine + NAD+ <=> Enzyme N6-(lipoyl)lysine + NADH + H+ (R07618, EC 1.8.1.4). Catalysed by dihydrolipoyl dehydrogenase: DLD (137473761).
Acetyl-CoA => Malonyl-CoA. ATP + Acetyl-CoA + HCO3- <=> ADP + Orthophosphate + Malonyl-CoA (R00742, EC 6.4.1.2). Catalysed by acetyl-CoA carboxylase / biotin carboxylase 2: ACACB (137484631); acetyl-CoA carboxylase / biotin carboxylase 1: ACACA (137485916).
Malonyl-CoA => Acetyl-CoA. Malonyl-CoA <=> Acetyl-CoA + CO2 (R00233, EC 4.1.1.9). Catalysed by malonyl-CoA decarboxylase: MLYCD (137481395).
(S)-Methylmalonyl-CoA => Propanoyl-CoA. (S)-Methylmalonyl-CoA <=> Propanoyl-CoA + CO2 (R00923, EC 4.1.1.-). Catalysed by ethylmalonyl-CoA/methylmalonyl-CoA decarboxylase: ECHDC1 (137470772).
(S)-Methylmalonate semialdehyde => Propanoyl-CoA. (S)-Methylmalonate semialdehyde + CoA + NAD+ <=> Propanoyl-CoA + CO2 + NADH + H+ (R00935, EC 1.2.1.27). Catalysed by malonate-semialdehyde dehydrogenase (acetylating) / methylmalonate-semialdehyde dehydrogenase: ALDH6A1.
Succinate <=> Succinyl-CoA. GTP + Succinate + CoA <=> GDP + Orthophosphate + Succinyl-CoA (R00432, EC 6.2.1.4). Catalysed by succinyl-CoA synthetase alpha subunit: SUCLG1 (137473200); succinyl-CoA synthetase beta subunit: SUCLA2 (137469444), SUCLG2 (137480836).
2-Hydroxybutanoic acid <=> 2-Oxobutanoate. 2-Hydroxybutanoic acid + NAD+ <=> 2-Oxobutanoate + NADH + H+ (R01000, EC 1.1.1.27). Catalysed by L-lactate dehydrogenase: LDHB (137474261), 137476040.

Name of this pathway: Propanoate metabolism - Anomalospiza imberbis (cuckoo-finch)
KEGG pathway aib00640
Class: Metabolism > Carbohydrate metabolism
